A KEGG organism pathway
Organism: Capsulimonas corticalis (Prokaryotes > Bacteria > Armatimonadota > Capsulimonas)
Genes are placed on KEGG's reference pathway by orthology. The organism may not use every step.

Reactions:
- 2,5-Dichloro-carboxymethylenebut-2-en-4-olide => 2,5-Dichloro-4-oxohex-2-enedioate. 2,5-Dichloro-carboxymethylenebut-2-en-4-olide + H2O <=> 2,5-Dichloro-4-oxohex-2-enedioate (R06835, EC 3.1.1.45). Catalysed by carboxymethylenebutenolidase: CCAX7_17030, CCAX7_51300.
- cis-2-Chloro-4-carboxymethylenebut-2-en-1,4-olide => 2-Chloromaleylacetate. cis-2-Chloro-4-carboxymethylenebut-2-en-1,4-olide + H2O <=> 2-Chloromaleylacetate (R05511, EC 3.1.1.45). Catalysed by carboxymethylenebutenolidase: CCAX7_17030, CCAX7_51300.
- trans-4-Carboxymethylenebut-2-en-4-olide => 2-Maleylacetate. trans-4-Carboxymethylenebut-2-en-4-olide + H2O <=> 2-Maleylacetate (R06838, EC 3.1.1.45). Catalysed by carboxymethylenebutenolidase: CCAX7_17030, CCAX7_51300.
- cis-4-Carboxymethylenebut-2-en-4-olide => 2-Maleylacetate. cis-4-Carboxymethylenebut-2-en-4-olide + H2O <=> 2-Maleylacetate (R03893, EC 3.1.1.45). Catalysed by carboxymethylenebutenolidase: CCAX7_17030, CCAX7_51300.
- Protoanemonin => cis-Acetylacrylate. Protoanemonin + H2O <=> cis-Acetylacrylate (R05510, EC 3.1.1.45). Catalysed by carboxymethylenebutenolidase: CCAX7_17030, CCAX7_51300.
- 4-Chlorocatechol => 5-Chloro-2-hydroxymuconic semialdehyde. 4-Chlorocatechol + Oxygen <=> 5-Chloro-2-hydroxymuconic semialdehyde (R05406, EC 1.13.11.2). Catalysed by catechol 2,3-dioxygenase: CCAX7_27140.
- 2,3,5-Trichlorodienelactone => 2,3,5-Trichloromaleylacetate. 2,3,5-Trichlorodienelactone + H2O <=> 2,3,5-Trichloromaleylacetate (R09136, EC 3.1.1.45). Catalysed by carboxymethylenebutenolidase: CCAX7_17030, CCAX7_51300.

Name of this pathway: Chlorocyclohexane and chlorobenzene degradation - Capsulimonas corticalis
KEGG pathway ccot00361
Class: Metabolism > Xenobiotics biodegradation and metabolism
